# Vancomycin resistance - Vibrio spartinae
KEGG pathway vsr01502
Organism: Vibrio spartinae (Prokaryotes > Bacteria > other Gammaproteobacteria > Vibrio)
The steps and any description are KEGG's general ones. This genome's genes are matched to them by orthology.
Class: Human Diseases > Drug resistance: antimicrobial

[Genes]
  ddl (Vspart_03993): D-alanine--D-alanine ligase [K01921; EC 6.3.2.4]
  alr (Vspart_02155): Alanine racemase, biosynthetic [K01775; EC 5.1.1.1]
  murF (Vspart_02631): UDP-N-acetylmuramoyl-tripeptide--D-alanyl-D-alanine ligase [K01929; EC 6.3.2.10]
  mraY (Vspart_02630): Phospho-N-acetylmuramoyl-pentapeptide-transferase [K01000; EC 2.7.8.13]
  murG (Vspart_02627): UDP-N-acetylglucosamine--N-acetylmuramyl-(pentapeptide) pyrophosphoryl-undecaprenol N-acetylglucosamine transferase [K02563; EC 2.4.1.227]
